Organism: Poecilia reticulata. Proteins placed by automatic annotation (unreviewed entries).

Sub-pathway: phosphatidylcholine from phosphocholine
Step 1 of 2: choline-phosphate cytidylyltransferase (EC 2.7.7.15). Genes: ENSPREG00000014022.1 (A0A3P9PGD5), ENSPREG00000014378.1 (A0A3P9PHA5), ENSPREG00000019924.1 (A0A3P9Q6J5)
  phosphocholine + CTP + H(+) = CDP-choline + diphosphate [RHEA:18997]

Not placed at a step:
Member: phosphatidylethanolamine N-methyltransferase (EC 2.1.1.17); phosphatidyl-N-methylethanolamine N-methyltransferase (EC 2.1.1.71). Genes: PEMT (A0A3P9QCS5)
  a 1,2-diacyl-sn-glycero-3-phosphoethanolamine + S-adenosyl-L-methionine = a 1,2-diacyl-sn-glycero-3-phospho-N-methylethanolamine + S-adenosyl-L-homocysteine + H(+) [RHEA:11164]
  a 1,2-diacyl-sn-glycero-3-phospho-N,N-dimethylethanolamine + S-adenosyl-L-methionine = a 1,2-diacyl-sn-glycero-3-phosphocholine + S-adenosyl-L-homocysteine + H(+) [RHEA:32739]
  a 1,2-diacyl-sn-glycero-3-phospho-N-methylethanolamine + S-adenosyl-L-methionine = a 1,2-diacyl-sn-glycero-3-phospho-N,N-dimethylethanolamine + S-adenosyl-L-homocysteine + H(+) [RHEA:32735]
  1,2-di-(9Z-octadecenoyl)-sn-glycero-3-phosphoethanolamine + S-adenosyl-L-methionine = 1,2-di-(9Z-octadecenoyl)-sn-glycero-3-phospho-N-methylethanolamine + S-adenosyl-L-homocysteine + H(+) [RHEA:70619]
  1,2-di-(9Z,12Z-octadecadienoyl)-sn-glycero-3-phosphoethanolamine + S-adenosyl-L-methionine = 1,2-di-(9Z,12Z-octadecadienoyl)-sn-glycero-3-phospho-N-methylethanolamine + S-adenosyl-L-homocysteine + H(+) [RHEA:70739]
  1-hexadecanoyl-2-(4Z,7Z,10Z,13Z,16Z,19Z-docosahexaenoyl)-sn-glycero-3-phosphoethanolamine + S-adenosyl-L-methionine = 1-hexadecanoyl-2-(4Z,7Z,10Z,13Z,16Z,19Z-docosahexaenoyl)-sn-glycero-3-phospho-N-methylethanolamine + S-adenosyl-L-homocysteine + H(+) [RHEA:70763]
  1,2-di-(9Z-octadecenoyl)-sn-glycero-3-phospho-N-methylethanolamine + S-adenosyl-L-methionine = 1,2-di-(9Z-octadecenoyl)-sn-glycero-3-phospho-N,N-dimethylethanolamine + S-adenosyl-L-homocysteine + H(+) [RHEA:46112]
  1,2-di-(9Z-octadecenoyl)-sn-glycero-3-phospho-N,N-dimethylethanolamine + S-adenosyl-L-methionine = 1,2-di-(9Z-octadecenoyl)-sn-glycero-3-phosphocholine + S-adenosyl-L-homocysteine + H(+) [RHEA:70623]
  1-hexadecanoyl-2-(4Z,7Z,10Z,13Z,16Z,19Z-docosahexaenoyl)-sn-glycero-3-phospho-N,N-dimethylethanolamine + S-adenosyl-L-methionine = 1-hexadecanoyl-2-(4Z,7Z,10Z,13Z,16Z,19Z-docosahexaenoyl)-sn-glycero-3-phosphocholine + S-adenosyl-L-homocysteine + H(+) [RHEA:70771]
  1,2-di-(9Z,12Z-octadecadienoyl)-sn-glycero-3-phospho-N,N-dimethylethanolamine + S-adenosyl-L-methionine = 1,2-di-(9Z,12Z-octadecadienoyl)-sn-glycero-3-phosphocholine + S-adenosyl-L-homocysteine + H(+) [RHEA:70747]
  1-hexadecanoyl-2-(4Z,7Z,10Z,13Z,16Z,19Z-docosahexaenoyl)-sn-glycero-3-phospho-N-methylethanolamine + S-adenosyl-L-methionine = 1-hexadecanoyl-2-(4Z,7Z,10Z,13Z,16Z,19Z-docosahexaenoyl)-sn-glycero-3-phospho-N,N-dimethylethanolamine + S-adenosyl-L-homocysteine + H(+) [RHEA:70767]
  1,2-di-(9Z,12Z,15Z-octadecatrienoyl)-sn-glycero-3-phosphoethanolamine + S-adenosyl-L-methionine = 1,2-di-(9Z,12Z,15Z-octadecatrienoyl)-sn-glycero-3-phospho-N-methylethanolamine + S-adenosyl-L-homocysteine + H(+) [RHEA:70751]
  1,2-di-(9Z,12Z,15Z-octadecatrienoyl)-sn-glycero-3-phospho-N,N-dimethylethanolamine + S-adenosyl-L-methionine = 1,2-di-(9Z,12Z,15Z-octadecatrienoyl)-sn-glycero-3-phosphocholine + S-adenosyl-L-homocysteine + H(+) [RHEA:70759]
  1,2-di-(9Z,12Z-octadecadienoyl)-sn-glycero-3-phospho-N-methylethanolamine + S-adenosyl-L-methionine = 1,2-di-(9Z,12Z-octadecadienoyl)-sn-glycero-3-phospho-N,N-dimethylethanolamine + S-adenosyl-L-homocysteine + H(+) [RHEA:70743]
  1,2-di-(9Z,12Z,15Z-octadecatrienoyl)-sn-glycero-3-phospho-N-methylethanolamine + S-adenosyl-L-methionine = 1,2-di-(9Z,12Z,15Z-octadecatrienoyl)-sn-glycero-3-phospho-N,N-dimethylethanolamine + S-adenosyl-L-homocysteine + H(+) [RHEA:70755]
Member: phosphatidylethanolamine N-methyltransferase (EC 2.1.1.17); phosphatidyl-N-methylethanolamine N-methyltransferase (EC 2.1.1.71). Genes: PEMT (A0A3P9QD66)
  a 1,2-diacyl-sn-glycero-3-phosphoethanolamine + S-adenosyl-L-methionine = a 1,2-diacyl-sn-glycero-3-phospho-N-methylethanolamine + S-adenosyl-L-homocysteine + H(+) [RHEA:11164]
  a 1,2-diacyl-sn-glycero-3-phospho-N,N-dimethylethanolamine + S-adenosyl-L-methionine = a 1,2-diacyl-sn-glycero-3-phosphocholine + S-adenosyl-L-homocysteine + H(+) [RHEA:32739]
  a 1,2-diacyl-sn-glycero-3-phospho-N-methylethanolamine + S-adenosyl-L-methionine = a 1,2-diacyl-sn-glycero-3-phospho-N,N-dimethylethanolamine + S-adenosyl-L-homocysteine + H(+) [RHEA:32735]
  1-hexadecanoyl-2-(4Z,7Z,10Z,13Z,16Z,19Z-docosahexaenoyl)-sn-glycero-3-phospho-N,N-dimethylethanolamine + S-adenosyl-L-methionine = 1-hexadecanoyl-2-(4Z,7Z,10Z,13Z,16Z,19Z-docosahexaenoyl)-sn-glycero-3-phosphocholine + S-adenosyl-L-homocysteine + H(+) [RHEA:70771]
  1,2-di-(9Z,12Z,15Z-octadecatrienoyl)-sn-glycero-3-phospho-N-methylethanolamine + S-adenosyl-L-methionine = 1,2-di-(9Z,12Z,15Z-octadecatrienoyl)-sn-glycero-3-phospho-N,N-dimethylethanolamine + S-adenosyl-L-homocysteine + H(+) [RHEA:70755]
  1,2-di-(9Z-octadecenoyl)-sn-glycero-3-phosphoethanolamine + S-adenosyl-L-methionine = 1,2-di-(9Z-octadecenoyl)-sn-glycero-3-phospho-N-methylethanolamine + S-adenosyl-L-homocysteine + H(+) [RHEA:70619]
  1,2-di-(9Z-octadecenoyl)-sn-glycero-3-phospho-N,N-dimethylethanolamine + S-adenosyl-L-methionine = 1,2-di-(9Z-octadecenoyl)-sn-glycero-3-phosphocholine + S-adenosyl-L-homocysteine + H(+) [RHEA:70623]
  1,2-di-(9Z,12Z-octadecadienoyl)-sn-glycero-3-phosphoethanolamine + S-adenosyl-L-methionine = 1,2-di-(9Z,12Z-octadecadienoyl)-sn-glycero-3-phospho-N-methylethanolamine + S-adenosyl-L-homocysteine + H(+) [RHEA:70739]
  1,2-di-(9Z,12Z,15Z-octadecatrienoyl)-sn-glycero-3-phosphoethanolamine + S-adenosyl-L-methionine = 1,2-di-(9Z,12Z,15Z-octadecatrienoyl)-sn-glycero-3-phospho-N-methylethanolamine + S-adenosyl-L-homocysteine + H(+) [RHEA:70751]
  1,2-di-(9Z,12Z-octadecadienoyl)-sn-glycero-3-phospho-N,N-dimethylethanolamine + S-adenosyl-L-methionine = 1,2-di-(9Z,12Z-octadecadienoyl)-sn-glycero-3-phosphocholine + S-adenosyl-L-homocysteine + H(+) [RHEA:70747]
  1,2-di-(9Z-octadecenoyl)-sn-glycero-3-phospho-N-methylethanolamine + S-adenosyl-L-methionine = 1,2-di-(9Z-octadecenoyl)-sn-glycero-3-phospho-N,N-dimethylethanolamine + S-adenosyl-L-homocysteine + H(+) [RHEA:46112]
  1-hexadecanoyl-2-(4Z,7Z,10Z,13Z,16Z,19Z-docosahexaenoyl)-sn-glycero-3-phosphoethanolamine + S-adenosyl-L-methionine = 1-hexadecanoyl-2-(4Z,7Z,10Z,13Z,16Z,19Z-docosahexaenoyl)-sn-glycero-3-phospho-N-methylethanolamine + S-adenosyl-L-homocysteine + H(+) [RHEA:70763]
  1,2-di-(9Z,12Z-octadecadienoyl)-sn-glycero-3-phospho-N-methylethanolamine + S-adenosyl-L-methionine = 1,2-di-(9Z,12Z-octadecadienoyl)-sn-glycero-3-phospho-N,N-dimethylethanolamine + S-adenosyl-L-homocysteine + H(+) [RHEA:70743]
  1,2-di-(9Z,12Z,15Z-octadecatrienoyl)-sn-glycero-3-phospho-N,N-dimethylethanolamine + S-adenosyl-L-methionine = 1,2-di-(9Z,12Z,15Z-octadecatrienoyl)-sn-glycero-3-phosphocholine + S-adenosyl-L-homocysteine + H(+) [RHEA:70759]
  1-hexadecanoyl-2-(4Z,7Z,10Z,13Z,16Z,19Z-docosahexaenoyl)-sn-glycero-3-phospho-N-methylethanolamine + S-adenosyl-L-methionine = 1-hexadecanoyl-2-(4Z,7Z,10Z,13Z,16Z,19Z-docosahexaenoyl)-sn-glycero-3-phospho-N,N-dimethylethanolamine + S-adenosyl-L-homocysteine + H(+) [RHEA:70767]

Pathway: phosphatidylcholine biosynthesis (phospholipid metabolism) in Poecilia reticulata.
